RNA biosynthesis > DNA-dependent RNA polymerase (Pol) complexes > Pol V catalytic components > subunit 1
Magnolia biondii, MapMan bin assignment (PLAZA 5.0)

Identifier: 15.1.5.1
Parent bin: RNA biosynthesis > DNA-dependent RNA polymerase (Pol) complexes > Pol V catalytic components

Genes assigned to this bin (5):
MBI05_g03760_MAGBIO MBI09_g12242_MAGBIO MBI13_g09079_MAGBIO MBI17_g29157_MAGBIO MBI18_g46709_MAGBIO
